Organism: Lupinus albus
Source: MapMan bin assignment (PLAZA 5.0)

Genes assigned to this bin (1):
- Lalb_Chr18g0060611

MapMan bin: External stimuli response > pathogen > defense mechanisms > systemic acquired resistance (SAR) > pipecolic acid metabolism > aminotransferase (ALD1)
Identifier: 26.9.3.1.5.1
Parent bin: External stimuli response > pathogen > defense mechanisms > systemic acquired resistance (SAR) > pipecolic acid metabolism
